A KEGG organism pathway
Organism: Nostocales cyanobacterium HT-58-2 (Prokaryotes > Bacteria > Cyanobacteriota > unclassified Nostocales)
Genes are placed on KEGG's reference pathway by orthology. The organism may not use every step.

Genes:
  BZZ01_08355: alpha-mannosidase [K01191; EC 3.2.1.24]
  BZZ01_22325: alpha-L-fucosidase [K01206; EC 3.2.1.51]
  BZZ01_24880: bile acid beta-glucosidase [K17108; EC 3.2.1.45]

Name of this pathway: Other glycan degradation - Nostocales cyanobacterium HT-58-2
KEGG pathway ncn00511
Class: Metabolism > Glycan biosynthesis and metabolism
